EMBL GEMs Mycobacterium setense DSM 45070: Lysine metabolism
Organism: Mycobacterium setense DSM 45070
6 reactions and 7 genes.
The model file names no subsystems; reactions are grouped by the subsystem or pathway that their identifiers have in BiGG, VMH, KEGG or MetaCyc, so a group may be only a fragment of its pathway.

- L-Lysine + O2 -> CO2 + H+ + H2O + 5-Aminopentanamide in the cytosol. Lysine oxygenase (EC 1.13.12.2), encoded by WP_039377929.1.
- H2O + 5-Aminopentanamide -> 5-Aminopentanoate + Ammonia in the cytosol. APENTAMAH (EC 3.5.1.30), no gene assigned.
- 2-Oxoglutarate + 5-Aminopentanoate <-> L-Glutamate + 5-Oxopentanoate in the cytosol. 5-aminopentanoate:2-oxoglutarate aminotransferase (EC 2.6.1.48), encoded by WP_039378992.1.
- H2O + NAD+ + 5-Oxopentanoate -> 2 H+ + NADH + Glutarate in the cytosol. Glutarate-semialdehyde:NAD+ oxidoreductase (EC 1.2.1.20), encoded by WP_003882601.1 or WP_039377857.1 or WP_039381904.1.
- ATP + CoA + Glutarate -> ADP + Phosphate + Glutaryl-CoA in the cytosol. Glutaryl-CoA synthetase (EC 6.2.1.6), no gene assigned.
- FAD + H+ + Glutaryl-CoA -> Crotonoyl-CoA + CO2 + FADH2 in the cytosol. Glutaryl-CoA dehydrogenase (citosol) (EC 1.3.99.7), encoded by WP_039378471.1 or WP_052235995.1.